Cellulose degradation in Verticillium dahliae VdLs.17

Class: Glycan metabolism. Proteins placed by automatic annotation (unreviewed entries).

Other members. Genes: VDAG_01263 (G2WTZ0), VDAG_02717 (G2WWT8), VDAG_02542 (G2WY60), VDAG_05611 (G2X5V6), VDAG_08240 (G2XDK8), VDAG_09280 (G2XGJ8), VDAG_09750 (G2XHJ6)
